Purine salvage in Geitlerinema PCC 7407

Genome GCF_000317045.1 (Cyanobacteriota); 3 of 5 orthologous groups present.

- XapA, Purine nucleoside phosphorylase (COG0005; EC 2.4.2.1): GEI7407_RS12705 (WP_015172589.1, 290 aa)
  (1) a purine D-ribonucleoside + phosphate = a purine nucleobase + alpha-D-ribose 1-phosphate. (2) a purine 2'-deoxy-D-ribonucleoside + phosphate = a purine nucleobase + 2-deoxy-alpha-D-ribose 1-phosphate
- Apt, Adenine/guanine phosphoribosyltransferases (COG0503; EC 2.4.2.7): GEI7407_RS12950 (WP_015172638.1, 170 aa)
  AMP + diphosphate = 5-phospho-alpha-D-ribose 1-diphosphate + adenine
- Hpt1, Hypoxanthine phosphoribosyltransferase (COG2236; EC  2.4.2.8;EC 2.4.2.22): GEI7407_RS06540 (WP_015171346.1, 179 aa)
  IMP + diphosphate = hypoxanthine + 5-phospho-alpha-D-ribose 1-diphosphate; XMP + diphosphate = xanthine + 5-phospho-alpha-D-ribose 1-diphosphate
Not found in this genome: DeoD (COG0813), HptA (COG0634)
